One subsystem of EMBL GEMs Streptomyces fulvoviolaceus NRRL B 2870, a genome-scale metabolic model of Streptomyces fulvoviolaceus NRRL B 2870: 10 reactions and 21 genes.
The model file names no subsystems; reactions are grouped by the subsystem or pathway that their identifiers have in BiGG, VMH, KEGG or MetaCyc, so a group may be only a fragment of its pathway.

1. D-serine dehydrogenase
   NADP+ + D-Serine <=> 2-Aminomalonate semialdehyde + H+ + NADPH  (cytosol)
   Genes: WP_030621862.1

2. L-serine dehydrogenase, EC 1.1.1.276
   NADP+ + L-Serine <=> 2-Aminomalonate semialdehyde + H+ + NADPH  (cytosol)
   Genes: WP_030621862.1

3. Glycerate kinase, EC 2.7.1.31
   ATP + (R)-Glycerate => D-Glycerate 2-phosphate + ADP + H+  (cytosol)
   Genes: WP_030607699.1

4. Phosphoglycerate dehydrogenase, EC 1.1.1.95
   3-Phospho-D-glycerate + NAD+ => 3-Phosphohydroxypyruvate + H+ + NADH  (cytosol)
   Genes: WP_030600838.1 or WP_030609902.1 or WP_030614567.1 or WP_030616418.1 or WP_030617064.1 or WP_052424576.1 or WP_078655687.1

5. Phosphoserine transaminase, EC 2.6.1.52
   3-Phosphohydroxypyruvate + L-Glutamate => 2-Oxoglutarate + O-Phospho-L-serine  (cytosol)
   Genes: WP_030595628.1

6. Phosphoserine phosphatase (L-serine), EC 3.1.3.3
   H2O + O-Phospho-L-serine => Phosphate + L-Serine  (cytosol)
   Genes: WP_030612615.1 or WP_078656044.1

7. Glycine hydroxymethyltransferase, reversible, EC 2.1.2.1
   L-Serine + 5,6,7,8-Tetrahydrofolate <=> Glycine + H2O + 5,10-Methylenetetrahydrofolate  (cytosol)
   Genes: WP_030596963.1 or WP_030597502.1 or WP_030611124.1

8. Glycine C-acetyltransferase, EC 2.3.1.37
   Acetyl-CoA + Glycine <=> L-2-Amino-3-oxobutanoate + CoA  (cytosol)
   Genes: WP_030600574.1

9. L-serine deaminase, EC 4.3.1.19
   L-Serine => Ammonium + Pyruvate  (cytosol)
   Genes: WP_030595158.1 or WP_030611155.1 or WP_030613606.1

10. L-threonine dehydrogenase, EC 1.1.1.103
   NAD+ + L-Threonine => L-2-Amino-3-oxobutanoate + H+ + NADH  (cytosol)
   Genes: WP_030600572.1 or WP_030612813.1

Genes: WP_030621862.1, WP_030596963.1, WP_030597502.1, WP_030611124.1, WP_030600574.1, WP_030607699.1, WP_030600838.1, WP_030609902.1, WP_030614567.1, WP_030616418.1, WP_030617064.1, WP_052424576.1, WP_078655687.1, WP_030595628.1, WP_030612615.1, WP_078656044.1, WP_030595158.1, WP_030611155.1, WP_030613606.1, WP_030600572.1, WP_030612813.1

Subsystem: Glycine and Serine Metabolism